Cobalamine/B12 biosynthesis in Melittangium boletus DSM 14713

Genome GCF_002305855.1 (Myxococcota); 3 of 24 orthologous groups present.

- CysG, Uroporphyrinogen-III C-methyltransferase (COG0007; EC 2.1.1.107): MEBOL_RS00155 (WP_095975517.1, 265 aa)
  uroporphyrinogen III + 2 S-adenosyl-L-methionine = precorrin-2 + 2 S-adenosyl-L-homocysteine + H(+)
- CobL, Precorrin-6B methylase 2 (COG2242; EC 2.1.1.132): MEBOL_RS26795 (WP_095980117.1, 203 aa)
  precorrin-6B + 2 S-adenosyl-L-methionine = precorrin-8X + 2 S-adenosyl-L-homocysteine + CO2 + 3 H(+)
- PduO, Cob(II)alamin adenosyltransferase (COG2096; EC 2.5.1.17): MEBOL_RS08200 (WP_095976891.1, 186 aa)
  (1) 2 cob(II)alamin + reduced [electron-transfer flavoprotein] + 2 ATP = 2 adenosylcob(III)alamin + 2 triphosphate + oxidized [electron-transfer flavoprotein] + 3 H(+). (2) 2 cob(II)yrinate a,c diamide + reduced [electron-transfer flavoprotein] + 2 ATP = 2 adenosylcob(III)yrinate a,c-diamide + 2 triphosphate + oxidized [electron-transfer flavoprotein] + 3 H(+)
Not found in this genome: CobF (COG2243), CobJ (COG1010), CobM (COG2875), CobK (COG2099), CobL (COG2241), CobH (COG2082), CobB (COG1797), CobN (COG1429), CobT2 (COG4547), BtuR (COG2109), CobQ (COG1492), CbiB (COG1270), CobY (COG2266), CobU (COG2087), CobS (COG0368), CbiK (COG4822), SirB (COG2138), CbiG (COG2073), CbiD (COG1903), CobT (COG2038), CbiZ (COG1865)
